Organism: Sakesphorus luctuosus. Proteins placed by automatic annotation (unreviewed entries).

Member: dihydropyrimidine dehydrogenase (NADP(+)) (EC 1.3.1.2). Genes: Dpyd (SAKLUC_R00271, A0A7K8YVX4)
  5,6-dihydrothymine + NADP(+) = thymine + NADPH + H(+) [RHEA:58284]
  5,6-dihydrouracil + NADP(+) = uracil + NADPH + H(+) [RHEA:18093]

Pathway: beta-alanine biosynthesis (amino-acid biosynthesis) in Sakesphorus luctuosus.
